# Carbon fixation in photosynthetic organisms - Hydrogenophaga sp. SNF1
KEGG pathway hydr00710
Organism: Hydrogenophaga sp. SNF1 (Prokaryotes > Bacteria > Betaproteobacteria > Hydrogenophaga)
Genes are placed on KEGG's reference pathway by orthology. The organism may not use every step.
Class: Metabolism > Energy metabolism

CAM (Crassulacean acid metabolism), dark (module M00168, complete in this genome)
(1) Phosphoenolpyruvate + CO2 => Oxaloacetate. Orthophosphate + Oxaloacetate <=> H2O + Phosphoenolpyruvate + CO2 (R00345, EC 4.1.1.31). Catalysed by phosphoenolpyruvate carboxylase: ppc (SOM08_05395).
(2) Oxaloacetate => (S)-Malate. (S)-Malate + NAD+ <=> Oxaloacetate + NADH + H+ (R00342, EC 1.1.1.37). Catalysed by malate dehydrogenase: SOM08_16010.

Reductive pentose phosphate cycle (Calvin cycle) (module M00165, partly present)
(1) CO2 + D-Ribulose 1,5-bisphosphate => 3-Phospho-D-glycerate. Reaction R00024. No gene is listed for this step.
(2) 3-Phospho-D-glycerate => 3-Phospho-D-glyceroyl phosphate. ATP + 3-Phospho-D-glycerate <=> ADP + 3-Phospho-D-glyceroyl phosphate (R01512, EC 2.7.2.3). Catalysed by phosphoglycerate kinase: SOM08_21805.
(3) 3-Phospho-D-glyceroyl phosphate => D-Glyceraldehyde 3-phosphate. D-Glyceraldehyde 3-phosphate + Orthophosphate + NAD+ <=> 3-Phospho-D-glyceroyl phosphate + NADH + H+ (R01061, EC 1.2.1.12). Catalysed by glyceraldehyde 3-phosphate dehydrogenase (phosphorylating): gap (SOM08_22255).
(4) D-Glyceraldehyde 3-phosphate <=> Glycerone phosphate (R01015, EC 5.3.1.1). Catalysed by triosephosphate isomerase (TIM): tpiA (SOM08_15475).
(5) D-Glyceraldehyde 3-phosphate + Glycerone phosphate => D-Fructose 1,6-bisphosphate. D-Fructose 1,6-bisphosphate <=> Glycerone phosphate + D-Glyceraldehyde 3-phosphate (R01068, EC 4.1.2.13). Catalysed by fructose-bisphosphate aldolase, class II: fba (SOM08_19290).
(6) D-Fructose 1,6-bisphosphate => D-Fructose 6-phosphate. D-Fructose 1,6-bisphosphate + H2O <=> D-Fructose 6-phosphate + Orthophosphate (R00762, EC 3.1.3.11). Catalysed by fructose-1,6-bisphosphatase I: SOM08_05880.
(7) D-Fructose 6-phosphate + D-Glyceraldehyde 3-phosphate <=> D-Erythrose 4-phosphate + D-Xylulose 5-phosphate (R01067, EC 2.2.1.1). Catalysed by transketolase: tkt (SOM08_22260).
(8) D-Erythrose 4-phosphate + Glycerone phosphate => Sedoheptulose 1,7-bisphosphate. Sedoheptulose 1,7-bisphosphate <=> Glycerone phosphate + D-Erythrose 4-phosphate (R01829, EC 4.1.2.13). Catalysed by fructose-bisphosphate aldolase, class II: fba.
(9) From the product of step 7: D-Erythrose 4-phosphate + D-Fructose 6-phosphate => Sedoheptulose 7-phosphate + D-Glyceraldehyde 3-phosphate. Sedoheptulose 7-phosphate + D-Glyceraldehyde 3-phosphate <=> D-Erythrose 4-phosphate + D-Fructose 6-phosphate (R08575, EC 2.2.1.2). Catalysed by transaldolase: tal (SOM08_04270).
(10) From the product of step 8: Sedoheptulose 1,7-bisphosphate => Sedoheptulose 7-phosphate. Reaction R01845. No gene is listed for this step.
(11) Sedoheptulose 7-phosphate + D-Glyceraldehyde 3-phosphate <=> D-Ribose 5-phosphate + D-Xylulose 5-phosphate (R01641, EC 2.2.1.1). Catalysed by transketolase: tkt.
(12) D-Ribose 5-phosphate <=> D-Ribulose 5-phosphate (R01056, EC 5.3.1.6). Catalysed by ribose 5-phosphate isomerase A: rpiA (SOM08_09710).
(13) From the product of step 11: D-Xylulose 5-phosphate => D-Ribulose 5-phosphate. D-Ribulose 5-phosphate <=> D-Xylulose 5-phosphate (R01529, EC 5.1.3.1). Catalysed by ribulose-phosphate 3-epimerase: rpe (SOM08_01715).
(14) D-Ribulose 5-phosphate => D-Ribulose 1,5-bisphosphate. Reaction R01523. No gene is listed for this step.

Further reactions
* (S)-Malate <=> Pyruvate + CO2. (S)-Malate + NADP+ <=> Pyruvate + CO2 + NADPH + H+ (R00216, EC 1.1.1.40). Catalysed by malate dehydrogenase (oxaloacetate-decarboxylating)(NADP+): SOM08_16320, SOM08_22295.

Modules complete in this genome
* CAM (Crassulacean acid metabolism), dark (M00168)
